# External stimuli response > virus > tobamovirus multiplication > small GTPase (ARL8)

Organism: Brachypodium distachyon
Source: MapMan bin assignment (PLAZA 5.0)

Genes assigned to this bin (2):
- LOC100829638 (ADP-ribosylation factor-like protein 8a)
- LOC100841134 (ADP-ribosylation factor-like protein 8c)

Identifier: 26.11.2.4
Parent bin: External stimuli response > virus > tobamovirus multiplication
